Exchange/demand reaction in Enterococcus faecalis ERR2221341
Subsystem of AGORA2 Enterococcus faecalis ERR2221341, a genome-scale metabolic model of Enterococcus faecalis ERR2221341, version 2.01. It holds 166 reactions and 118 genes.

- ATP + H2O => ADP + H+ + phosphate in the cytosol. Demand for ATP, Cytosolic, no gene assigned.
- => DNA replication in the cytosol. DNA replication, encoded by ERR2221341.contigs.RAST.CDS.2191 and ERR2221341.contigs.RAST.CDS.1594 and ERR2221341.contigs.RAST.CDS.1382 and ERR2221341.contigs.RAST.CDS.1174 and ERR2221341.contigs.RAST.CDS.162 and ERR2221341.contigs.RAST.CDS.2190 and ERR2221341.contigs.RAST.CDS.1381 and ERR2221341.contigs.RAST.CDS.2127 and ERR2221341.contigs.RAST.CDS.1170 and ERR2221341.contigs.RAST.CDS.2222 and (ERR2221341.contigs.RAST.CDS.267 or ERR2221341.contigs.RAST.CDS.1929) and ERR2221341.contigs.RAST.CDS.2115 and ERR2221341.contigs.RAST.CDS.2100 and ERR2221341.contigs.RAST.CDS.81 and ERR2221341.contigs.RAST.CDS.1169 and (ERR2221341.contigs.RAST.CDS.1167 or ERR2221341.contigs.RAST.CDS.581 or ERR2221341.contigs.RAST.CDS.2571 or ERR2221341.contigs.RAST.CDS.2542) and ERR2221341.contigs.RAST.CDS.1173 and ERR2221341.contigs.RAST.CDS.180 and ERR2221341.contigs.RAST.CDS.953 and unknown gene and ERR2221341.contigs.RAST.CDS.2116 and ERR2221341.contigs.RAST.CDS.919 and unknown gene.
- => Protein biosynthesis in the cytosol. Protein biosynthesis, encoded by ERR2221341.contigs.RAST.CDS.395 and ERR2221341.contigs.RAST.CDS.1824 and ERR2221341.contigs.RAST.CDS.1022 and ERR2221341.contigs.RAST.CDS.427 and unknown gene and ERR2221341.contigs.RAST.CDS.336 and ERR2221341.contigs.RAST.CDS.1168 and ERR2221341.contigs.RAST.CDS.1015 and ERR2221341.contigs.RAST.CDS.1017 and ERR2221341.contigs.RAST.CDS.1385 and ERR2221341.contigs.RAST.CDS.1631 and ERR2221341.contigs.RAST.CDS.1638 and ERR2221341.contigs.RAST.CDS.2028 and ERR2221341.contigs.RAST.CDS.467 and ERR2221341.contigs.RAST.CDS.1039 and ERR2221341.contigs.RAST.CDS.921 and ERR2221341.contigs.RAST.CDS.1023 and ERR2221341.contigs.RAST.CDS.1770 and (ERR2221341.contigs.RAST.CDS.1019 or ERR2221341.contigs.RAST.CDS.841) and ERR2221341.contigs.RAST.CDS.224 and ERR2221341.contigs.RAST.CDS.928 and ERR2221341.contigs.RAST.CDS.1038 and ERR2221341.contigs.RAST.CDS.825 and ERR2221341.contigs.RAST.CDS.125 and ERR2221341.contigs.RAST.CDS.1007 and (ERR2221341.contigs.RAST.CDS.210 or ERR2221341.contigs.RAST.CDS.840 or ERR2221341.contigs.RAST.CDS.123) and ERR2221341.contigs.RAST.CDS.77 and ERR2221341.contigs.RAST.CDS.1175 and (ERR2221341.contigs.RAST.CDS.1087 or ERR2221341.contigs.RAST.CDS.1216) and ERR2221341.contigs.RAST.CDS.1009 and ERR2221341.contigs.RAST.CDS.771 and ERR2221341.contigs.RAST.CDS.2489 and ERR2221341.contigs.RAST.CDS.1014 and ERR2221341.contigs.RAST.CDS.1028 and ERR2221341.contigs.RAST.CDS.1008 and ERR2221341.contigs.RAST.CDS.1164 and ERR2221341.contigs.RAST.CDS.1771 and (ERR2221341.contigs.RAST.CDS.1693 or ERR2221341.contigs.RAST.CDS.1416) and ERR2221341.contigs.RAST.CDS.2426 and ERR2221341.contigs.RAST.CDS.1027 and ERR2221341.contigs.RAST.CDS.1005 and ERR2221341.contigs.RAST.CDS.1134 and ERR2221341.contigs.RAST.CDS.1029 and ERR2221341.contigs.RAST.CDS.826 and ERR2221341.contigs.RAST.CDS.662 and ERR2221341.contigs.RAST.CDS.235 and ERR2221341.contigs.RAST.CDS.1013 and ERR2221341.contigs.RAST.CDS.1018 and ERR2221341.contigs.RAST.CDS.223 and ERR2221341.contigs.RAST.CDS.1025 and ERR2221341.contigs.RAST.CDS.973 and ERR2221341.contigs.RAST.CDS.1623 and ERR2221341.contigs.RAST.CDS.657 and ERR2221341.contigs.RAST.CDS.1384 and ERR2221341.contigs.RAST.CDS.1033 and ERR2221341.contigs.RAST.CDS.1032 and ERR2221341.contigs.RAST.CDS.236 and ERR2221341.contigs.RAST.CDS.1632 and ERR2221341.contigs.RAST.CDS.1570 and ERR2221341.contigs.RAST.CDS.1016 and ERR2221341.contigs.RAST.CDS.2266 and ERR2221341.contigs.RAST.CDS.1657 and ERR2221341.contigs.RAST.CDS.1132 and ERR2221341.contigs.RAST.CDS.222 and ERR2221341.contigs.RAST.CDS.1024 and ERR2221341.contigs.RAST.CDS.1030 and (ERR2221341.contigs.RAST.CDS.1295 or ERR2221341.contigs.RAST.CDS.2307) and ERR2221341.contigs.RAST.CDS.978 and ERR2221341.contigs.RAST.CDS.1597 and ERR2221341.contigs.RAST.CDS.1026 and ERR2221341.contigs.RAST.CDS.1031 and ERR2221341.contigs.RAST.CDS.1021 and ERR2221341.contigs.RAST.CDS.429 and ERR2221341.contigs.RAST.CDS.1386 and ERR2221341.contigs.RAST.CDS.1166 and ERR2221341.contigs.RAST.CDS.1020 and ERR2221341.contigs.RAST.CDS.2490.
- => RNA transcription in the cytosol. RNA transcription, encoded by ERR2221341.contigs.RAST.CDS.1006 and ERR2221341.contigs.RAST.CDS.2101 and ERR2221341.contigs.RAST.CDS.1919 and ERR2221341.contigs.RAST.CDS.1845 and ERR2221341.contigs.RAST.CDS.1846 and unknown gene and ERR2221341.contigs.RAST.CDS.819 and ERR2221341.contigs.RAST.CDS.2427 and ERR2221341.contigs.RAST.CDS.2134 and ERR2221341.contigs.RAST.CDS.820 and unknown gene and ERR2221341.contigs.RAST.CDS.1176 and ERR2221341.contigs.RAST.CDS.952.
Boundary reactions, cytosol, leaves the system: 2-(Hydroxymethyl)phenol; 4-Hydroxy-benzyl alcohol; 5-deoxyribose; 5-Methylthio-D-ribose; glycolaldehyde; Hydroquinone; KDO(2)-lipid IV(A) with laurate; teichuronic acid (GlcA + GalNac, 45 repeating unit).
Boundary reactions, cytosol, both ways: 4,5-dihydroxy-2,3-pentanedione; Produced biomass; Peptidoglycan polymer (n-1 subunits).
Boundary reactions, extracellular space, both ways: 1,5-Diaminopentane; meso-2,6-Diaminoheptanedioate; 2-Oxobutanoate; 4-Aminobenzoate; 5-Methyltetrahydrofolate; Acetate; Acetaldehyde; N-acetyl-D-glucosamine; (R)-Acetoin; Adenine; Adenosine; Adenosylcobalamin; L-alanine; L-alanyl-L-aspartate; L-alanyl-L-glutamine; L-alanyl-L-glutamate; L-alanylglycine; L-alanyl-L-histidine; L-alanyl-L-leucine; L-alanyl-L-threonine; Allantoin; L-arabinose; Arbutin; L-arginine; Arsenobetaine; L-asparagine; L-aspartate; Biotin; calcium(2+); Cob(I)alamin; Cob(II)alamin; Cadmium; cellobiose; L-cysteinylglycine; Choline; Choline sulfate; Citrate; Chloride; Carbon dioxide; Co2+; L-Carnitine; cytosine; crotonobetaine; Cu2+; L-cysteine; 2-deoxy-D-ribose; Ethanolamine; Ethanol; Fe2+; Fe3+; Ferrichrome; Folate; Formate; D-Fructose; Fumarate; D-Galactose; galactitol; D-Glucosamine; gamma-butyrobetaine; D-glucose; D-gluconate; L-glutamine; L-glutamate; Glycine; Glycyl-L-asparagine; Glycyl-L-aspartate; glycine betaine; Glycerol; Gly-Cys; Glycyl-L-glutamine; Glycyl-L-glutamate; Glycylleucine; Glycyl-L-methionine; Glycylphenylalanine; Glycylproline; Glycyl-L-tyrosine; Guanine; proton; Water; Hydrogen sulfide; Hg2+; L-histidine; Hypoxanthine; L-isoleucine; potassium; Kestose (2 fru, 1 glc inulin-type fructo-oligosaccharide); Kestopentaose (4 fru, 1 glc inulin-type fructo-oligosaccharide); Kestotetraose (3 fru, 1 glc inulin-type fructo-oligosaccharide); L-lactate; Lactose; L-leucine; L-lysine; L-malate; Maltose; Maltohexaose; maltotriose; D-Mannose; D-Methionine; L-methionine; L-methionyl-L-alanine; L-methionine-R-sulfoxide; L-Methionine Sulfoxide; magnesium; Mn2+; D-Mannitol; Menaquinone 7; Menaquinone 8; Sodium; Nicotinate; Ammonium; Nitrite; Nitrate; O2; octadecanoate (n-C18:0); Ornithine; Lead; L-phenylalanine; Protoheme; hydrogenphosphate; (R)-Pantothenate; Diphosphate; L-proline; Putrescine; Pyridoxamine; Pyridoxal; Pyridoxine; Pyruvate; Ubiquinone-8; D-ribose; Riboflavin; Salicin; D-glucitol; L-serine; sulfate; Spermidine; Succinate; Sucrose; 5,6,7,8-Tetrahydrofolate; Thiamin; L-threonine; trimethylamine; Trimethylamine N-oxide; Trehalose; L-tryptophan; Tyramine; L-tyrosine; uracil; Urea; L-valine; Xanthine.
Boundary reactions, extracellular space, both ways: Zinc.